EMBL GEMs Pseudophaeobacter arcticus DSM 23566: Transport, Outer Membrane Porin
Organism: Pseudophaeobacter arcticus DSM 23566
67 reactions and 3 genes.
The model file names no subsystems; reactions are grouped by the subsystem or pathway that their identifiers have in BiGG, VMH, KEGG or MetaCyc, so a group may be only a fragment of its pathway.

reaction | equation | compartment | EC | gene rule | PMID
23CAMPtex: 23cAMP transport via diffusion (extracellular to periplasm) | 2',3'-Cyclic AMP [extracellular space] <-> 2',3'-Cyclic AMP [periplasm] | several | - | - | -
23CCMPtex: 23cCMP transport via diffusion (extracellular to periplasm) | 2',3'-Cyclic CMP [extracellular space] <-> 2',3'-Cyclic CMP [periplasm] | several | - | - | -
23CGMPtex: 23cGMP transport via diffusion (extracellular to periplasm) | 2',3'-Cyclic GMP [extracellular space] <-> 2',3'-Cyclic GMP [periplasm] | several | - | - | -
23CUMPtex: 23cUMP transport via diffusion (extracellular to periplasm) | 2',3'-Cyclic UMP [extracellular space] <-> 2',3'-Cyclic UMP [periplasm] | several | - | - | -
ACtex: Acetate transport via diffusion (extracellular to periplasm) | Acetate [extracellular space] <-> Acetate [periplasm] | several | - | WP_027241585.1 | -
AGMtex: Agmatine transport via diffusion (extracellular to periplasm) | Agmatine [extracellular space] <-> Agmatine [periplasm] | several | - | - | -
ANHGMtex: GlcNAc-anhMurNAc transport via diffusion (extracellular to periplasm) | N-Acetyl-D-glucosamine(anhydrous)N-Acetylmuramic acid [extracellular space] <-> N-Acetyl-D-glucosamine(anhydrous)N-Acetylmuramic acid [periplasm] | several | - | - | -
ASO3tex: Arsenite transport via diffusion (extracellular to periplasm) | Arsenite [extracellular space] <-> Arsenite [periplasm] | several | - | - | -
ASPtex: L-aspartate transport via diffusion (extracellular to periplasm) | L-Aspartate [extracellular space] <-> L-Aspartate [periplasm] | several | - | - | -
BUTtex: Butyrate transport via diffusion (extracellular to periplasm) | Butyrate (n-C4:0) [extracellular space] <-> Butyrate (n-C4:0) [periplasm] | several | - | WP_027241585.1 | -
CA2tex: Calcium (Ca+2) transport via diffusion (extracellular to periplasm) | Calcium [extracellular space] <-> Calcium [periplasm] | several | 3.6.3.8 | WP_027241585.1 | -
CD2tex: Cadmium (Cd+2) transport via diffusion (extracellular to periplasm) | Cadmium [extracellular space] <-> Cadmium [periplasm] | several | - | WP_027241585.1 | -
CHLtex: Choline transport via diffusion (extracellular to periplasm) | Choline [extracellular space] <-> Choline [periplasm] | several | - | - | -
CLtex: Chloride (Cl-1) transport via diffusion (extracellular to periplasm) | Chloride [extracellular space] <-> Chloride [periplasm] | several | - | WP_027241585.1 | -
CO2tex: CO2 transport via diffusion (extracellular to periplasm) | CO2 [extracellular space] <-> CO2 [periplasm] | several | - | WP_027241585.1 | -
COBALT2tex: Cobalt (Co+2) transport via diffusion (extracellular to periplasm) | Co2+ [extracellular space] <-> Co2+ [periplasm] | several | - | WP_027241585.1 | -
CU2tex: Copper (Cu+2) transport via diffusion (extracellular to periplasm) | Cu2+ [extracellular space] <-> Cu2+ [periplasm] | several | - | WP_027241585.1 | -
CUtex: Copper (Cu+1) transport via diffusion (extracellular to periplasm) | Cu+ [extracellular space] <-> Cu+ [periplasm] | several | - | WP_027241585.1 | -
DCAtex: Decanoate transport via diffusion (extracellular to periplasm) | Decanoate (n-C10:0) [extracellular space] <-> Decanoate (n-C10:0) [periplasm] | several | - | - | -
D_LACtex: D-lactate transport via diffusion (extracellular to periplasm) | D-Lactate [extracellular space] <-> D-Lactate [periplasm] | several | - | - | -
ETOHtex: Ethanol transport via diffusion (extracellular to periplasm) | Ethanol [extracellular space] <-> Ethanol [periplasm] | several | - | WP_027241585.1 | -
FE2tex: Iron (II) transport via diffusion (extracellular to periplasm) | Fe2+ [extracellular space] <-> Fe2+ [periplasm] | several | - | WP_027241585.1 | -
FE3tex: Iron (III) transport via diffusion (extracellular to periplasm) | Fe3+ [extracellular space] <-> Fe3+ [periplasm] | several | - | WP_027241585.1 | -
FOAMtex: Formamide transport via diffusion extracellular to periplasm | Formamide [extracellular space] <-> Formamide [periplasm] | several | - | - | -
FORtex: Formate transport via diffusion (extracellular to periplasm) | Formate [extracellular space] <-> Formate [periplasm] | several | - | WP_027241585.1 | -
G3PCtex: Glycero-3-phosphocholine transport via diffusion (extracellular to periplasm) | Sn-Glycero-3-phosphocholine [extracellular space] <-> Sn-Glycero-3-phosphocholine [periplasm] | several | - | - | -
GLCtex: Glucose transport via diffusion (extracellular to periplasm) | D-Glucose [extracellular space] <-> D-Glucose [periplasm] | several | - | - | -
GLCURtex: D-glucuronat transport via diffusion (extracellular to periplasm) | D-Glucuronate [extracellular space] <-> D-Glucuronate [periplasm] | several | - | WP_027241585.1 | -
GLYC2Ptex: Glycerol-2-phosphate transport via diffusion (extracellular to periplasm) | Glycerol 2-phosphate [extracellular space] <-> Glycerol 2-phosphate [periplasm] | several | - | - | -
GLYCtex: Glycerol transport via diffusion (extracellular to periplasm) | Glycerol [extracellular space] <-> Glycerol [periplasm] | several | - | WP_027241585.1 | -
GLYtex: Glycine transport via diffusion (extracellular to periplasm) | Glycine [extracellular space] <-> Glycine [periplasm] | several | - | - | -
H2Otex: H2O transport via diffusion (extracellular to periplasm) | H2O [extracellular space] <-> H2O [periplasm] | several | - | WP_027239342.1 or WP_027239362.1 or WP_027241585.1 (can also be spontaneous) | -
H2Stex: H2s transport via diffusion (extracellular to periplasm) | Hydrogen sulfide [extracellular space] <-> Hydrogen sulfide [periplasm] | several | - | - | -
H2tex: Hydrogen transport via diffusion (extracellular to periplasm) | H2 [extracellular space] <-> H2 [periplasm] | several | - | WP_027241585.1 | -
HG2tex: Mercury (Hg+2) transport via diffusion (extracellular to periplasm) | Hg2+ [extracellular space] <-> Hg2+ [periplasm] | several | - | - | -
HIStex: L-histidine transport via diffusion (extracellular to periplasm) | L-Histidine [extracellular space] <-> L-Histidine [periplasm] | several | - | - | -
Htex: Proton transport via diffusion (extracellular to periplasm) | H+ [extracellular space] <-> H+ [periplasm] | several | - | WP_027241585.1 | -
HYXNtex: Hypoxanthine transport via diffusion (extracellular to periplasm) | Hypoxanthine [extracellular space] <-> Hypoxanthine [periplasm] | several | - | WP_027241585.1 | -
ILEtex: L-isoleucine transport via diffusion (extracellular to periplasm) | L-Isoleucine [extracellular space] <-> L-Isoleucine [periplasm] | several | - | WP_027241585.1 | -
Ktex: Potassium transport via diffusion (extracellular to periplasm) | Potassium [extracellular space] <-> Potassium [periplasm] | several | - | WP_027241585.1 | -
LEUtex: L-leucine transport via diffusion (extracellular to periplasm) | L-Leucine [extracellular space] <-> L-Leucine [periplasm] | several | - | WP_027241585.1 | -
LYStex: L-lysine transport via diffusion (extracellular to periplasm) | L-Lysine [extracellular space] <-> L-Lysine [periplasm] | several | - | WP_027241585.1 | -
MEOHtex: Methanol transport via diffusion (extracellular to periplasm) | Methanol [extracellular space] <-> Methanol [periplasm] | several | - | WP_027241585.1 | -
METtex: L-methionine transport via diffusion (extracellular to periplasm) | L-Methionine [extracellular space] <-> L-Methionine [periplasm] | several | - | - | -
MG2tex: Magnesium (Mg+2) transport via diffusion (extracellular to periplasm) | Magnesium [extracellular space] <-> Magnesium [periplasm] | several | - | WP_027241585.1 | -
MNtex: Manganese (Mn+2) transport via diffusion (extracellular to periplasm) | Mn2+ [extracellular space] <-> Mn2+ [periplasm] | several | - | WP_027241585.1 | -
MOBDtex: Molybdate transport via diffusion (extracellular to periplasm) | Molybdate [extracellular space] <-> Molybdate [periplasm] | several | - | WP_027241585.1 | -
NAtex: Sodium transport via diffusion (extracellular to periplasm) | Sodium [extracellular space] <-> Sodium [periplasm] | several | - | WP_027241585.1 | -
NH4tex: Ammonia transport via diffusion (extracellular to periplasm) | Ammonium [extracellular space] <-> Ammonium [periplasm] | several | - | WP_027241585.1 (can also be spontaneous) | -
NI2tex: Nickel transport via diffusion (extracellular to periplasm) | Nickel [extracellular space] <-> Nickel [periplasm] | several | - | WP_027241585.1 | -
NO2tex: Nitrite transport via diffusion (extracellular to periplasm) | Nitrite [extracellular space] <-> Nitrite [periplasm] | several | - | WP_027241585.1 | -
NO3tex: Nitrate transport via diffusion (extracellular to periplasm) | Nitrate [extracellular space] <-> Nitrate [periplasm] | several | - | WP_027241585.1 | -
OCTAtex: Octanoate transport via diffusion (extracellular to periplasm) | Octanoate (n-C8:0) [extracellular space] <-> Octanoate (n-C8:0) [periplasm] | several | - | - | -
ORNtex: Ornithine transport via diffusion (extracellular to periplasm) | Ornithine [extracellular space] <-> Ornithine [periplasm] | several | - | - | -
PItex: Phosphate transport via diffusion (extracellular to periplasm) | Phosphate [extracellular space] <-> Phosphate [periplasm] | several | - | WP_027241585.1 | -
PPAtex: Propionate transport via diffusion | Propionate (n-C3:0) [extracellular space] <-> Propionate (n-C3:0) [periplasm] | several | - | WP_027241585.1 | -
PROGLYtex: L-Prolinylglycine transport via diffusion (extracellular to periplasm) | L-Prolinylglycine [extracellular space] <-> L-Prolinylglycine [periplasm] | several | - | - | -
PYRtex: Pyruvate transport via diffusion (extracellular to periplasm) | Pyruvate [extracellular space] <-> Pyruvate [periplasm] | several | - | WP_027241585.1 | -
SO3tex: Sulfite transport via diffusion (extracellular to periplasm) | Sulfite [extracellular space] <-> Sulfite [periplasm] | several | - | WP_027241585.1 | -
SO4tex: Sulfate transport via diffusion (extracellular to periplasm) | Sulfate [extracellular space] <-> Sulfate [periplasm] | several | - | WP_027241585.1 | -
TARTRDtex: D-tartrate transport via diffusion (extracellular to periplasm) | D-tartrate [extracellular space] <-> D-tartrate [periplasm] | several | - | - | -
TAURtex: Taurine transport via diffusion (extracellular to periplasm) | Taurine [extracellular space] <-> Taurine [periplasm] | several | - | WP_027241585.1 | -
THRtex: L-threonine transport via diffusion (extracellular to periplasm) | L-Threonine [extracellular space] <-> L-Threonine [periplasm] | several | - | - | -
TSULtex: Thiosulfate transport via diffusion (extracellular to periplasm) | Thiosulfate [extracellular space] <-> Thiosulfate [periplasm] | several | - | WP_027241585.1 | -
UREAtex: Urea transport via diffusion (extracellular to periplasm) | Urea [extracellular space] <-> Urea [periplasm] | several | - | - | -
VALtex: L-valine transport via diffusion (extracellular to periplasm) | L-Valine [extracellular space] <-> L-Valine [periplasm] | several | - | WP_027241585.1 | -
Zn2tex: Zinc (Zn+2) transport via diffusion (extracellular to periplasm) | Zinc [extracellular space] <-> Zinc [periplasm] | several | - | WP_027241585.1 | -

Genes: WP_027241585.1, WP_027239342.1, WP_027239362.1